Synthesis and degradation of ketone bodies in unclassified Ruminococcaceae (metagenomic species pangenome msp_1296c)
Subsystem of Gut microbiome atlas model msp_1296c, a genome-scale metabolic model of unclassified Ruminococcaceae (metagenomic species pangenome msp_1296c). It holds 3 reactions.
The model file names no subsystems; reactions are grouped by the subsystem or pathway that their identifiers have in BiGG, VMH, KEGG or MetaCyc, so a group may be only a fragment of its pathway.

1. (S)-3-Hydroxy-3-methylglutaryl-CoA acetoacetate-lyase, EC 4.1.3.4
   HMG-CoA ⇌ Acetyl-CoA + Acetoacetate  (cytosol)

2. Succinyl-CoA:3-oxo-acid CoA-transferase, EC 2.8.3.5
   Succinyl-CoA + Acetoacetate ⇌ Succinate + Acetoacetyl-CoA  (cytosol)

3. (R)-3-Hydroxybutanoate:NAD+ oxidoreductase, EC 1.1.1.30
   NAD + (R)-3-Hydroxybutanoate ⇌ NADH + H+ + Acetoacetate  (cytosol)